LPS lipid A biosynthesis in Idiomarina xiamenensis 10-D-4

Class: Bacterial outer membrane biogenesis. Proteins placed by automatic annotation (unreviewed entries).

Member: UDP-N-acetylglucosamine diphosphorylase (EC 2.7.7.23); glucosamine-1-phosphate N-acetyltransferase (EC 2.3.1.157). Genes: glmU (A10D4_07927, K2L064)
  N-acetyl-alpha-D-glucosamine 1-phosphate + UTP + H(+) = UDP-N-acetyl-alpha-D-glucosamine + diphosphate [RHEA:13509]
  alpha-D-glucosamine 1-phosphate + acetyl-CoA = N-acetyl-alpha-D-glucosamine 1-phosphate + CoA + H(+) [RHEA:13725]
Member: UDP-3-O-(3-hydroxymyristoyl)glucosamine N-acyltransferase (EC 2.3.1.191). Genes: lpxD (A10D4_04490, K2L4T9)
  a UDP-3-O-[(3R)-3-hydroxyacyl]-alpha-D-glucosamine + a (3R)-hydroxyacyl-[ACP] = a UDP-2-N,3-O-bis[(3R)-3-hydroxyacyl]-alpha-D-glucosamine + holo-[ACP] + H(+) [RHEA:53836]
Member: lipid-A-disaccharide synthase (EC 2.4.1.182). Genes: lpxB (A10D4_04475, K2KDN2)
  a lipid X + a UDP-2-N,3-O-bis[(3R)-3-hydroxyacyl]-alpha-D-glucosamine = a lipid A disaccharide + UDP + H(+) [RHEA:67828]
